Biotin biosynthesis in Qipengyuania gaetbuli

Class: Cofactor biosynthesis. Proteins placed by automatic annotation (unreviewed entries).

Sub-pathway: biotin from 7,8-diaminononanoate
Step 2 of 2: biotin synthase (EC 2.8.1.6). Genes: bioB (GRI42_05745, A0A844Y033)
  (4R,5S)-dethiobiotin + (sulfur carrier)-SH + 2 reduced [2Fe-2S]-[ferredoxin] + 2 S-adenosyl-L-methionine = (sulfur carrier)-H + biotin + 2 5'-deoxyadenosine + 2 L-methionine + 2 oxidized [2Fe-2S]-[ferredoxin] [RHEA:22060]
